Pathway: Nicotinate and nicotinamide metabolism - Halobacillus mangrovi
KEGG pathway hmn00760
Organism: Halobacillus mangrovi (Prokaryotes > Bacteria > Bacilli > Halobacillus)
Projected from a reference pathway through KEGG orthologs, so not all of it need apply to this organism.
Class: Metabolism > Metabolism of cofactors and vitamins

NAD biosynthesis, aspartate => quinolinate => NAD (module M00115, complete in this genome)
1. L-Aspartate => Iminoaspartate. L-Aspartate + Oxygen <=> Iminoaspartate + Hydrogen peroxide (R00481, EC 1.4.3.16). Catalysed by L-aspartate oxidase: HM131_20010.
2. Iminoaspartate => Quinolinate. Quinolinate + 2 H2O + Orthophosphate <=> Iminoaspartate + Glycerone phosphate (R04292, EC 2.5.1.72). Catalysed by quinolinate synthase: HM131_20020.
3. Quinolinate => Nicotinate D-ribonucleotide. Nicotinate D-ribonucleotide + Diphosphate + CO2 <=> Quinolinate + 5-Phospho-alpha-D-ribose 1-diphosphate (R03348, EC 2.4.2.19). Catalysed by nicotinate-nucleotide pyrophosphorylase (carboxylating): HM131_20015.
4. Nicotinate D-ribonucleotide <=> Deamino-NAD+. ATP + Nicotinate D-ribonucleotide <=> Diphosphate + Deamino-NAD+ (R03005, EC 2.7.7.18). Catalysed by nicotinate-nucleotide adenylyltransferase: nadD (HM131_09140).
5. Deamino-NAD+ => NAD+. ATP + Deamino-NAD+ + Ammonia <=> AMP + Diphosphate + NAD+ (R00189, EC 6.3.1.5). Catalysed by NAD+ synthase: HM131_08845, HM131_16515.

Further reactions
* Succinate semialdehyde => Succinate. Succinate semialdehyde + NAD+ + H2O <=> Succinate + NADH + H+ (R00713, EC 1.2.1.16). Catalysed by succinate-semialdehyde dehydrogenase / glutarate-semialdehyde dehydrogenase: gabD (HM131_05250), gabD (HM131_17515).
* Succinate semialdehyde => Succinate. Succinate semialdehyde + NADP+ + H2O <=> Succinate + NADPH + H+ (R00714, EC 1.2.1.16, 1.2.1.79). Catalysed by succinate-semialdehyde dehydrogenase / glutarate-semialdehyde dehydrogenase: gabD.
* Nicotinate D-ribonucleotide <=> Nicotinate. Nicotinate D-ribonucleotide + Diphosphate + ADP + Orthophosphate <=> Nicotinate + 5-Phospho-alpha-D-ribose 1-diphosphate + ATP + H2O + H+ (R01724, EC 6.3.4.21). Catalysed by nicotinate phosphoribosyltransferase: HM131_07910.
* Nicotinate D-ribonucleotide => Nicotinate D-ribonucleoside. Nicotinate D-ribonucleotide + H2O <=> Nicotinate D-ribonucleoside + Orthophosphate (R03346, EC 3.1.3.5). Catalysed by 5'-nucleotidase: HM131_01485; 5'-nucleotidase / UDP-sugar diphosphatase: HM131_04385.
* Nicotinate D-ribonucleoside <=> Nicotinate. Nicotinate D-ribonucleoside + Orthophosphate <=> Nicotinate + alpha-D-Ribose 1-phosphate + H+ (R02295, EC 2.4.2.1). Catalysed by purine-nucleoside phosphorylase: HM131_10190; purine-nucleoside phosphorylase: HM131_07545.
* Nicotinamide D-ribonucleotide <=> NAD+. ATP + Nicotinamide D-ribonucleotide <=> Diphosphate + NAD+ (R00137, EC 2.7.7.18). Catalysed by nicotinate-nucleotide adenylyltransferase: nadD.
* NAD+ => NADP+. ATP + NAD+ <=> ADP + NADP+ (R00104, EC 2.7.1.23). Catalysed by NAD+ kinase: HM131_08045, HM131_14650.
* NAD+ => Nicotinamide. NAD+ + Histone N6-acetyl-L-lysine + H2O <=> Nicotinamide + Histone-L-lysine + O-Acetyl-ADP-ribose + H+ (R10633, EC 2.3.1.286). Catalysed by NAD-dependent protein deacetylase/lipoamidase: HM131_12975.
* NAD+ => Nicotinamide. NAD+ + Protein N6-acetyl-L-lysine + H2O <=> Nicotinamide + Protein lysine + O-Acetyl-ADP-ribose + H+ (R10634, EC 2.3.1.286). Catalysed by NAD-dependent protein deacetylase/lipoamidase: HM131_12975.
* Nicotinamide D-ribonucleotide => Nicotinamide-beta-riboside. Nicotinamide D-ribonucleotide + H2O <=> Nicotinamide-beta-riboside + Orthophosphate (R02323, EC 3.1.3.5). Catalysed by 5'-nucleotidase: HM131_01485; 5'-nucleotidase / UDP-sugar diphosphatase: HM131_04385.
* Nicotinamide-beta-riboside <=> Nicotinamide. Nicotinamide-beta-riboside + Orthophosphate <=> Nicotinamide + alpha-D-Ribose 1-phosphate (R02294, EC 2.4.2.1). Catalysed by purine-nucleoside phosphorylase: HM131_10190; purine-nucleoside phosphorylase: HM131_07545.

Modules complete in this genome
* NAD biosynthesis, aspartate => quinolinate => NAD (M00115)
